# Cytoskeleton organisation > actin and tubulin folding > post-CCT Tubulin folding pathway > TFC tubulin folding cofactors > cofactor (TFC-D)

Organism: Malus domestica
Source: MapMan bin assignment (PLAZA 5.0)

Genes assigned to this bin (3):
- MD02G1313300
- MD07G1008800
- MD07G1009100

Identifier: 20.3.3.1.4
Parent bin: Cytoskeleton organisation > actin and tubulin folding > post-CCT Tubulin folding pathway > TFC tubulin folding cofactors
